Protein export - Ruegeria conchae
KEGG pathway rcon03060
Organism: Ruegeria conchae (Prokaryotes > Bacteria > Alphaproteobacteria > Ruegeria)
The steps and any description are KEGG's general ones. This genome's genes are matched to them by orthology.
Class: Genetic Information Processing > Folding, sorting and degradation

The protein export is the active transport of proteins from the cytoplasm to the exterior of the cell, or to the periplasmic compartment in Gram-negative bacteria. The sec dependent pathway is the general protein export system that transports newly synthesized proteins into or across the cell membrane. The translocation channel is formed from a conserved trimeric membrane protein complex, called the Sec61/SecY complex. The twin-arginine translocation (Tat) pathway is another protein transport system that transports folded proteins in bacteria, archaea, and chloroplasts. Many Tat systems comprise three functionally different membrane proteins, TatA, TatB, and TatC, but TatA and TatE seem to have overlapping functions, with TatA having by far the more important role.

## Genes
* secY (K3740_02540): preprotein translocase subunit SecY [K03076]
* secE (K3740_15430): preprotein translocase subunit SecE [K03073]
* secG (K3740_06270): preprotein translocase subunit SecG [K03075]
* secD (K3740_10765): protein translocase subunit SecD [K03072]
* secF (K3740_10760): protein translocase subunit SecF [K03074]
* yajC (K3740_10770): preprotein translocase subunit YajC [K03210]
* yidC (K3740_02645): membrane protein insertase YidC [K03217]
* secA (K3740_18450): preprotein translocase subunit SecA [K03070; EC 7.4.2.8]
* secB (K3740_18195): protein-export chaperone SecB [K03071]
* ffh (K3740_03805): signal recognition particle protein [K03106; EC 3.6.5.4]
* ffs (K3740_15565): signal recognition particle sRNA small type [K01983]
* ftsY (K3740_06385): signal recognition particle-docking protein FtsY [K03110]
* K3740_09675: twin-arginine translocase TatA/TatE family subunit [K03116]
* tatB (K3740_09670): Sec-independent protein translocase protein TatB [K03117]
* K3740_09665: twin-arginine translocase subunit TatC [K03118]
* lepB (K3740_04065): signal peptidase I [K03100; EC 3.4.21.89]
* lspA (K3740_16460): signal peptidase II [K03101; EC 3.4.23.36]
